Cofactor and Prosthetic Group Biosynthesis in Sphingopyxis witflariensis DSM 14551
Subsystem of EMBL GEMs Sphingopyxis witflariensis DSM 14551, a genome-scale metabolic model of Sphingopyxis witflariensis DSM 14551. It holds 123 reactions and 95 genes.
The model file names no subsystems; reactions are grouped by the subsystem or pathway that their identifiers have in BiGG, VMH, KEGG or MetaCyc, so a group may be only a fragment of its pathway.

reaction | equation | compartment | EC | gene rule | PMID
4-amino-4-deoxychorismate synthase | Chorismate + L-Glutamine → 4-amino-4-deoxychorismate + L-Glutamate | cytosol | 2.6.1.85 | WP_088472955.1 | -
4-aminobenzoate synthase | 4-amino-4-deoxychorismate → 4-Aminobenzoate + H+ + Pyruvate | cytosol | 4.1.3.38 | WP_088472955.1 or WP_088473084.1 | -
Dihydropteroate synthase | 4-Aminobenzoate + 6-hydroxymethyl-dihydropterin pyrophosphate → Dihydropteroate + Diphosphate | cytosol | 2.5.1.15 | WP_088470820.1 | -
Dihydrofolate synthase | ATP + Dihydropteroate + L-Glutamate → ADP + 7,8-Dihydrofolate + H+ + Phosphate | cytosol | 6.3.2.17 | WP_088471133.1 | -
Dihydrofolate reductase | 7,8-Dihydrofolate + H+ + Nicotinamide adenine dinucleotide phosphate - reduced ⇌ Nicotinamide adenine dinucleotide phosphate + 5,6,7,8-Tetrahydrofolate | cytosol | 1.5.1.3 | WP_088472429.1 | -
1-deoxy-D-xylulose 5-phosphate synthase | Glyceraldehyde 3-phosphate + H+ + Pyruvate → CO2 + 1-deoxy-D-xylulose 5-phosphate | cytosol | 2.2.1.7 | - | -
1-deoxy-D-xylulose reductoisomerase | 1-deoxy-D-xylulose 5-phosphate + H+ + Nicotinamide adenine dinucleotide phosphate - reduced → 2-C-methyl-D-erythritol 4-phosphate + Nicotinamide adenine dinucleotide phosphate | cytosol | 1.1.1.267 | WP_088473255.1 | -
2-C-methyl-D-erythritol 4-phosphate cytidylyltransferase | 2-C-methyl-D-erythritol 4-phosphate + CTP + H+ → 4-(cytidine 5'-diphospho)-2-C-methyl-D-erythritol + Diphosphate | cytosol | 2.7.7.60 | WP_088470699.1 | -
4-(cytidine 5'-diphospho)-2-C-methyl-D-erythritol kinase | 4-(cytidine 5'-diphospho)-2-C-methyl-D-erythritol + ATP → 2-phospho-4-(cytidine 5'-diphospho)-2-C-methyl-D-erythritol + ADP + H+ | cytosol | 2.7.1.148 | WP_088471274.1 | -
2-C-methyl-D-erythritol 2,4-cyclodiphosphate synthase | 2-phospho-4-(cytidine 5'-diphospho)-2-C-methyl-D-erythritol → 2-C-methyl-D-erythritol 2,4-cyclodiphosphate + CMP | cytosol | 4.6.1.12 | WP_088470699.1 | -
2C-methyl-D-erythritol 2,4 cyclodiphosphate dehydratase | 2-C-methyl-D-erythritol 2,4-cyclodiphosphate + Nicotinamide adenine dinucleotide - reduced → 1-hydroxy-2-methyl-2-(E)-butenyl 4-diphosphate + H2O + Nicotinamide adenine dinucleotide | cytosol | - | WP_088473510.1 | -
1-hydroxy-2-methyl-2-(E)-butenyl 4-diphosphate reductase (dmpp) | H+ + 1-hydroxy-2-methyl-2-(E)-butenyl 4-diphosphate + Nicotinamide adenine dinucleotide - reduced → Dimethylallyl diphosphate + H2O + Nicotinamide adenine dinucleotide | cytosol | 1.17.1.2 | WP_088470958.1 or WP_088471322.1 | -
Dimethylallyltranstransferase | Dimethylallyl diphosphate + Isopentenyl diphosphate → Geranyl diphosphate + Diphosphate | cytosol | 2.5.1.1 | WP_088470898.1 or WP_088472476.1 | -
Geranyltranstransferase | Geranyl diphosphate + Isopentenyl diphosphate → Farnesyl diphosphate + Diphosphate | cytosol | 2.5.1.10 | WP_088470898.1 or WP_088472207.1 or WP_088472476.1 | -
Heme O synthase | Farnesyl diphosphate + H2O + Protoheme → Heme O + Diphosphate | cytosol | 2.5.1.- | WP_088471515.1 | -
Octaprenyl pyrophosphate synthase | Farnesyl diphosphate + 5 Isopentenyl diphosphate → All-trans-Octaprenyl diphosphate + 5 Diphosphate | cytosol | 2.5.1.90 | WP_088470898.1 | -
1,4-dihydroxy-2-naphthoate octaprenyltransferase | 1,4-Dihydroxy-2-naphthoate + H+ + All-trans-Octaprenyl diphosphate → 2-Demethylmenaquinol 8 + CO2 + Diphosphate | cytosol | 2.5.1.74 | - | -
S-adenosylmethione:2-demthylmenaquinole methyltransferase (menaquinone 8) | 2-Demethylmenaquinol 8 + S-Adenosyl-L-methionine → S-Adenosyl-L-homocysteine + H+ + Menaquinol 8 | cytosol | 2.1.1.163 | WP_088472001.1 or WP_088472057.1 | -
Undecaprenyl diphosphate synthase | Farnesyl diphosphate + 8 Isopentenyl diphosphate → 8 Diphosphate + Undecaprenyl diphosphate | cytosol | 2.5.1, 2.5.1.31, 2.5.1. | WP_088473257.1 | -
1-hydroxy-2-methyl-2-(E)-butenyl 4-diphosphate reductase (ipdp) | H+ + 1-hydroxy-2-methyl-2-(E)-butenyl 4-diphosphate + Nicotinamide adenine dinucleotide - reduced → H2O + Isopentenyl diphosphate + Nicotinamide adenine dinucleotide | cytosol | 1.17.1.2 | WP_088470958.1 or WP_088471322.1 | -
Pyridoxine 5'-phosphate synthase | 1-deoxy-D-xylulose 5-phosphate + Nicotinamide adenine dinucleotide + O-Phospho-4-hydroxy-L-threonine → CO2 + H+ + 2 H2O + Nicotinamide adenine dinucleotide - reduced + Pyridoxine 5'-phosphate + Phosphate | cytosol | - | - | -
Pyridoxine 5'-phosphate oxidase | O2 + Pyridoxine 5'-phosphate → Hydrogen peroxide + Pyridoxal 5'-phosphate | cytosol | 1.4.3.5 | WP_088471270.1 or WP_088473164.1 | -
Alanine transaminase | L-Alanine + Pyridoxal 5'-phosphate → Pyridoxamine 5'-phosphate + Pyruvate | cytosol | - | - | -
Pyridoxamine 5'-phosphate oxidase | H2O + O2 + Pyridoxamine 5'-phosphate → Hydrogen peroxide + Ammonium + Pyridoxal 5'-phosphate | cytosol | 1.4.3.5 | WP_088471270.1 or WP_088473164.1 | -
Thiazole phosphate synthesis | ATP + L-Cysteine + 1-deoxy-D-xylulose 5-phosphate + L-Tyrosine → 4-Methyl-5-(2-phosphoethyl)-thiazole + L-Alanine + AMP + CO2 + H+ + H2O + Diphosphate + 4-Hydroxy-benzyl alcohol | cytosol | - | WP_088471325.1 or WP_088473055.1 | -
Thiamine-phosphate diphosphorylase | 2-Methyl-4-amino-5-hydroxymethylpyrimidine diphosphate + 4-Methyl-5-(2-phosphoethyl)-thiazole + H+ → Diphosphate + Thiamin monophosphate | cytosol | 2.5.1.3 | WP_088470825.1 | -
Thiamine-phosphate kinase | ATP + Thiamin monophosphate → ADP + Thiamine diphosphate | cytosol | 2.7.4.16 | WP_088473055.1 | -
Thiazole phosphate synthesis | ATP + Dehydroglycine + 1-deoxy-D-xylulose 5-phosphate + H+ + IscS with bound sulfur + Nicotinamide adenine dinucleotide phosphate - reduced → 4-Methyl-5-(2-phosphoethyl)-thiazole + AMP + CO2 + 2 H2O + IscS sulfur acceptor protein + Nicotinamide adenine dinucleotide phosphate + Diphosphate | cytosol | - | - | -
ISC Cysteine desulfuration | L-Cysteine + IscS sulfur acceptor protein → L-Alanine + IscS with bound sulfur | cytosol | - | WP_088470910.1 | -
MoaD sulfuration (nadh, assumed) | IscS with bound sulfur + MoaD Protein with bound AMP + Nicotinamide adenine dinucleotide - reduced → AMP + IscS sulfur acceptor protein + MoaD Protein with thiocarboxylate + Nicotinamide adenine dinucleotide | cytosol | - | - | -
Molybdopterin synthase | Cyclic pyranopterin monophosphate + Cu2+ + 2 MoaD Protein with thiocarboxylate → 5 H+ + 2 MoaD Protein with carboxylate + Molybdopterin | cytosol | - | - | -
Molybdopterin synthase sulfurylase | ATP + H+ + MoaD Protein with carboxylate → MoaD Protein with bound AMP + Diphosphate | cytosol | - | WP_088472062.1 | -
Molybdopterin adenylyltransferase | ATP + H+ + Molybdopterin → Adenylated molybdopterin + Diphosphate | cytosol | 2.7.7.75 | WP_088471277.1 | -
Bis-molybdenum cofactor synthase | Molybdenum cofactor + Adenylated molybdopterin → AMP + Bis-molybdenum cofactor + Cu2+ | cytosol | - | WP_088471292.1 or WP_088474308.1 | -
Bis-molybdopterin guanine dinucleotide synthase (single GDP) | Bis-molybdenum cofactor + GTP + H+ → Bis-molybdopterin mono-guanine dinucleotide + Diphosphate | cytosol | - | WP_088471192.1 | -
Bis-molybdopterin guanine dinucleotide synthase | Bis-molybdopterin mono-guanine dinucleotide + GTP + H+ → Bis-molybdopterin guanine dinucleotide + Diphosphate | cytosol | - | WP_088471192.1 | -
Molybdenum cofactor synthase | 2 H+ + Molybdate + Adenylated molybdopterin → AMP + Cu2+ + H2O + Molybdenum cofactor | cytosol | - | WP_088471292.1 or WP_088474308.1 | -
Gamma-glutamylcysteine synthetase | ATP + L-Cysteine + L-Glutamate → ADP + Gamma-L-Glutamyl-L-cysteine + H+ + Phosphate | cytosol | 6.3.2.2 | - | -
Glutathione synthetase | ATP + Gamma-L-Glutamyl-L-cysteine + Glycine → ADP + Reduced glutathione + H+ + Phosphate | cytosol | 6.3.2.3 | WP_088473073.1 | -
Formaldehyde glutathione ligase (spontaneous) | Formaldehyde + Reduced glutathione ⇌ Hydroxymethylglutathione | cytosol | 4.4.1.22 | none (spontaneous) | -
Formaldehyde dehydrogenase | Hydroxymethylglutathione + Nicotinamide adenine dinucleotide ⇌ S-Formylglutathione + H+ + Nicotinamide adenine dinucleotide - reduced | cytosol | 1.1.1, 1.1.1.284 | WP_088473492.1 | -
S-Formylglutathione hydralase | S-Formylglutathione + H2O → Formate + Reduced glutathione + H+ | cytosol | 3.1.2.12 | WP_088473488.1 | -
Glutathione oxidoreductase | Oxidized glutathione + H+ + Nicotinamide adenine dinucleotide phosphate - reduced ⇌ 2 Reduced glutathione + Nicotinamide adenine dinucleotide phosphate | cytosol | 1.8.1.7 | WP_088471237.1 | -
Glutamyl-tRNA synthetase | ATP + L-Glutamate + TRNA (Glu) → AMP + L-Glutamyl-tRNA(Glu) + Diphosphate | cytosol | 6.1.1.24 | WP_088471439.1 or WP_088473678.1 | -
Glutamyl-tRNA reductase | L-Glutamyl-tRNA(Glu) + H+ + Nicotinamide adenine dinucleotide phosphate - reduced → L-Glutamate 1-semialdehyde + Nicotinamide adenine dinucleotide phosphate + TRNA (Glu) | cytosol | 1.2.1.70 | - | -
Glutamate-1-semialdehyde aminotransferase | L-Glutamate 1-semialdehyde ⇌ 5-Amino-4-oxopentanoate | cytosol | 5.4.3.8 | - | -
Porphobilinogen synthase | 2 5-Amino-4-oxopentanoate → H+ + 2 H2O + Porphobilinogen | cytosol | 4.2.1.24 | WP_088474058.1 | -
Hydroxymethylbilane synthase | H2O + 4 Porphobilinogen → Hydroxymethylbilane + 4 Ammonium | cytosol | 4.3.1.8 | WP_088473594.1 | -
Uroporphyrinogen-III synthase | Hydroxymethylbilane → H2O + Uroporphyrinogen III | cytosol | 4.2.1.75 | WP_088473593.1 | -
Uroporphyrinogen methyltransferase | 2 S-Adenosyl-L-methionine + Uroporphyrinogen III → 2 S-Adenosyl-L-homocysteine + Dihydrosirohydrochlorin + H+ | cytosol | 2.1.1.107 | WP_088473974.1 or WP_088474309.1 | -
Sirohydrochlorin dehydrogenase (NAD) | Dihydrosirohydrochlorin + Nicotinamide adenine dinucleotide → H+ + Nicotinamide adenine dinucleotide - reduced + Sirohydrochlorin | cytosol | 1.3.1.76 | WP_088473974.1 | -
Sirohydrochlorin ferrochelatase | Fe2+ + Sirohydrochlorin → 3 H+ + Siroheme | cytosol | 4.99.1.4 | WP_088473974.1 | -
Uroporphyrinogen decarboxylase (uroporphyrinogen III) | 4 H+ + Uroporphyrinogen III → 4 CO2 + Coproporphyrinogen III | cytosol | 4.1.1.37 | WP_088473620.1 | -
Coproporphyrinogen oxidase (O2 required) | Coproporphyrinogen III + 2 H+ + O2 → 2 CO2 + 2 H2O + Protoporphyrinogen IX | cytosol | 1.3.3.3 | WP_088470777.1 | -
Protoporphyrinogen oxidase (aerobic) | 1.5 O2 + Protoporphyrinogen IX → 3 H2O + Protoporphyrin | cytosol | 1.3.3.4 | WP_088473619.1 or WP_088473854.1 | -
Ferrochelatase | Fe2+ + Protoporphyrin → 2 H+ + Protoheme | cytosol | 4.99.1.1 | WP_088474458.1 | -
Oxygen Independent coproporphyrinogen-III oxidase | 2 S-Adenosyl-L-methionine + Coproporphyrinogen III → 2 CO2 + 2 5'-Deoxyadenosine + 2 L-Methionine + Protoporphyrinogen IX | cytosol | 1.3.99.22 | WP_088473070.1 or WP_088473775.1 | -
5'-deoxyadenosine nuclosidase | 5'-Deoxyadenosine + H2O → 5'-deoxyribose + Adenine | cytosol | - | - | -
O-Phospho-4-hydroxy-L-threonine:2-oxoglutarate aminotransferase | L-Glutamate + 2-Oxo-3-hydroxy-4-phosphobutanoate ⇌ 2-Oxoglutarate + O-Phospho-4-hydroxy-L-threonine | cytosol | 2.6.1.52 | - | -
4-Hydroxy-L-threonine synthase | H2O + O-Phospho-4-hydroxy-L-threonine → 4-Hydroxy-L-threonine + Phosphate | cytosol | 4.2.3.1 | WP_088471511.1 | -
4-Hydroxy-L-threonine kinase | 4-Hydroxy-L-threonine + ATP → ADP + H+ + O-Phospho-4-hydroxy-L-threonine | cytosol | 2.7.1 | - | -
4-amino-2-methyl-5-phosphomethylpyrimidine synthetase | 5-amino-1-(5-phospho-D-ribosyl)imidazole + H2O → 4-Amino-2-methyl-5-phosphomethylpyrimidine + 2 Formate + 4 H+ | cytosol | - | WP_088472412.1 | -
Phosphomethylpyrimidine kinase | 4-Amino-2-methyl-5-phosphomethylpyrimidine + ATP → 2-Methyl-4-amino-5-hydroxymethylpyrimidine diphosphate + ADP | cytosol | 2.7.4.7 | WP_088470825.1 | -
4-amino-2-methyl-5-phosphomethylpyrimidine synthetase | 5-amino-1-(5-phospho-D-ribosyl)imidazole + H2O + Nicotinamide adenine dinucleotide → 4-Amino-2-methyl-5-phosphomethylpyrimidine + 2 Formate + 3 H+ + Nicotinamide adenine dinucleotide - reduced | cytosol | - | WP_088472412.1 | -
L-aspartate oxidase | L-Aspartate + Ubiquinone-8 → H+ + Iminoaspartate + Ubiquinol-8 | cytosol | - | WP_088472460.1 | -
Quinolinate synthase | Dihydroxyacetone phosphate + Iminoaspartate → 2 H2O + Phosphate + Quinolinate | cytosol | 2.5.1.72 | WP_088474145.1 | -
Nicotinate-nucleotide diphosphorylase (carboxylating) | 2 H+ + 5-Phospho-alpha-D-ribose 1-diphosphate + Quinolinate → CO2 + Nicotinate D-ribonucleotide + Diphosphate | cytosol | 2.4.2.19 | WP_088471311.1 | -
L-aspartate oxidase | L-Aspartate + Menaquinone 8 → H+ + Iminoaspartate + Menaquinol 8 | cytosol | - | WP_088472460.1 | -
L-aspartate oxidase | L-Aspartate + Fumarate → H+ + Iminoaspartate + Succinate | cytosol | 1.5.99 | WP_088472460.1 | -
L-aspartate oxidase | L-Aspartate + O2 → H+ + Hydrogen peroxide + Iminoaspartate | cytosol | 1.4.3.16 | WP_088472460.1 | -
Biotin synthase (ala-L producing) | L-Cysteine + Dethiobiotin → L-Alanine + Biotin + 2 H+ | cytosol | - | WP_088471226.1 | -
Biotin synthase | Dethiobiotin + 2 Sulfur ⇌ Biotin + Hydrogen sulfide | cytosol | 2.8.1.6 | - | -
Biotin synthase | S-Adenosyl-L-methionine + Dethiobiotin + Sulfur → Biotin + 5'-Deoxyadenosine + H+ + L-Methionine | cytosol | 2.8.1.6 | WP_088471226.1 | -
Cyclic pyranopterin monophosphate synthase | GTP + H2O → Cyclic pyranopterin monophosphate + Diphosphate | cytosol | 4.1.99.18 | - | -
3,4-Dihydroxy-2-butanone-4-phosphate synthase | D-Ribulose 5-phosphate → 3,4-dihydroxy-2-butanone 4-phosphate + Formate + H+ | cytosol | 4.1.99.12 | WP_088472123.1 or WP_088473707.1 | -
Riboflavin synthase | 4-(1-D-Ribitylamino)-5-aminouracil + 3,4-dihydroxy-2-butanone 4-phosphate → 6,7-Dimethyl-8-(1-D-ribityl)lumazine + 2 H2O + Phosphate | cytosol | 2.5.1.78 | - | -
Riboflavin synthase | 2 6,7-Dimethyl-8-(1-D-ribityl)lumazine → 4-(1-D-Ribitylamino)-5-aminouracil + Riboflavin | cytosol | 2.5.1.9 | WP_088473696.1 or WP_088473706.1 | -
Riboflavin kinase | ATP + Riboflavin → ADP + FMN + H+ | cytosol | 2.7.1.26 | WP_088472427.1 | -
FMN adenylyltransferase | ATP + FMN + H+ → Flavin adenine dinucleotide oxidized + Diphosphate | cytosol | 2.7.7.2 | WP_088472427.1 | -
FMN reductase | FMN + H+ + Nicotinamide adenine dinucleotide - reduced → Reduced FMN + Nicotinamide adenine dinucleotide | cytosol | 1.5.1.42 | WP_088474100.1 | -
1,4-dihydroxy-2-napthoyl-CoA synthase | H+ + O-Succinylbenzoyl-CoA → 1,4-dihydroxy-2-napthoyl-CoA + H2O | cytosol | - | - | -
1,4-dihydroxy-2-napthoyl-CoA thioesterase | 1,4-dihydroxy-2-napthoyl-CoA + H2O → Coenzyme A + 1,4-Dihydroxy-2-naphthoate + H+ | cytosol | - | WP_088474118.1 | -
Erythrose 4-phosphate dehydrogenase | D-Erythrose 4-phosphate + H2O + Nicotinamide adenine dinucleotide ⇌ 4-Phospho-D-erythronate + 2 H+ + Nicotinamide adenine dinucleotide - reduced | cytosol | 1.2.1.72 | WP_088470744.1 | -
Erythronate 4-phosphate (4per) dehydrogenase | 4-Phospho-D-erythronate + Nicotinamide adenine dinucleotide ⇌ H+ + Nicotinamide adenine dinucleotide - reduced + 2-Oxo-3-hydroxy-4-phosphobutanoate | cytosol | 1.1.1.290 | - | -
FAD reductase | Flavin adenine dinucleotide oxidized + H+ + Nicotinamide adenine dinucleotide - reduced → Flavin adenine dinucleotide reduced + Nicotinamide adenine dinucleotide | cytosol | 1.5.1.45 | WP_088472740.1 | -
GDP diphosphokinase | ATP + GDP → AMP + H+ + Guanosine 3',5'-bis(diphosphate) | cytosol | 2.7.6.5 | WP_088472127.1 | -
Guanosine-3',5'-bis(diphosphate) 3'-diphosphatase | H2O + Guanosine 3',5'-bis(diphosphate) → GDP + Diphosphate | cytosol | 3.1.7.2 | - | -
GTP cyclohydrolase I | GTP + H2O → 2-Amino-4-hydroxy-6-(erythro-1,2,3-trihydroxypropyl)dihydropteridine triphosphate + Formate + H+ | cytosol | 3.5.4.16 | WP_088471633.1 or WP_088473744.1 or WP_088474553.1 | -
Dihydroneopterin triphosphate pyrophosphatase | 2-Amino-4-hydroxy-6-(erythro-1,2,3-trihydroxypropyl)dihydropteridine triphosphate + H2O → Dihydroneopterin monophosphate + H+ + Diphosphate | cytosol | 3.6.1.67 | WP_088471179.1 or WP_088472097.1 or WP_088472443.1 or WP_088473857.1 | -
Dihydroneopterin monophosphate dephosphorylase | Dihydroneopterin monophosphate + H2O → Dihydroneopterin + Phosphate | cytosol | 3.6.1.- | WP_088471179.1 or WP_088472097.1 or WP_088472443.1 or WP_088473857.1 | -
Dihydroneopterin aldolase reversible | Dihydroneopterin ⇌ 6-hydroxymethyl dihydropterin + Glycolaldehyde | cytosol | 4.1.2.25 | WP_088473471.1 | -
6-hydroxymethyl-dihydropterin pyrophosphokinase | 6-hydroxymethyl dihydropterin + ATP → 6-hydroxymethyl-dihydropterin pyrophosphate + AMP + H+ | cytosol | 2.7.6.3 | - | -
GTP cyclohydrolase II (25drapp) | GTP + 3 H2O → 2,5-Diamino-6-(ribosylamino)-4-(3H)-pyrimidinone 5'-phosphate + Formate + 2 H+ + Diphosphate | cytosol | 3.5.4.25 | WP_088472123.1 or WP_088473707.1 | -
Diaminohydroxyphosphoribosylaminopryrimidine deaminase (25drapp) | 2,5-Diamino-6-(ribosylamino)-4-(3H)-pyrimidinone 5'-phosphate + H+ + H2O → 5-Amino-6-(5'-phosphoribosylamino)uracil + Ammonium | cytosol | 3.5.4.26 | WP_088473734.1 | -
5-amino-6-(5-phosphoribosylamino)uracil reductase | 5-Amino-6-(5'-phosphoribosylamino)uracil + H+ + Nicotinamide adenine dinucleotide phosphate - reduced → 5-Amino-6-(5'-phosphoribitylamino)uracil + Nicotinamide adenine dinucleotide phosphate | cytosol | 1.1.1.193 | WP_088473734.1 | -
Pyrimidine phosphatase | 5-Amino-6-(5'-phosphoribitylamino)uracil + H2O → 4-(1-D-Ribitylamino)-5-aminouracil + Phosphate | cytosol | 3.1.3.- | - | -
GTP diphosphokinase | ATP + GTP → AMP + Guanosine 3'-diphosphate 5'-triphosphate + H+ | cytosol | 2.7.6.5 | WP_088472127.1 or WP_088472410.1 | -
Guanosine 3'-diphosphate 5'-triphosphate 3'-diphosphatase | Guanosine 3'-diphosphate 5'-triphosphate + H2O → GTP + Diphosphate | cytosol | 3.1.7.2 | - | -
Hydroxymethylpyrimidine kinase (ATP) | 4-Amino-5-hydroxymethyl-2-methylpyrimidine + ATP → 4-Amino-2-methyl-5-phosphomethylpyrimidine + ADP + H+ | cytosol | 2.7.1.49 | WP_088470825.1 | -
Lipoyl(octanoyl) transferase | H+ + Octanoyl-ACP (n-C8:0ACP) → Acyl carrier protein + Octanoate (protein bound) | cytosol | - | WP_088470780.1 | -
Lipoate synthase | [4Fe-4S] iron-sulfur cluster + 2 S-Adenosyl-L-methionine + H+ + Nicotinamide adenine dinucleotide + Octanoate (protein bound) → [2Fe-2S] iron-sulfur cluster + 2 5'-Deoxyadenosine + 2 Fe2+ + Lipoate (protein bound) + 2 L-Methionine + Nicotinamide adenine dinucleotide - reduced | cytosol | - | WP_088471365.1 | -
Biotin synthase | [2Fe-2S] iron-sulfur cluster + S-Adenosyl-L-methionine + Dethiobiotin → [2Fe-1S] desulfurated iron-sulfur cluster + Biotin + 5'-Deoxyadenosine + H+ + L-Methionine | cytosol | - | WP_088471226.1 | -
SUF [2Fe-2S] regeneration | [2Fe-1S] desulfurated iron-sulfur cluster + ATP + H2O + SufBCD scaffold complex + SufSE with bound sulfur → ADP + 5 H+ + Phosphate + SufBCD with bound [2Fe-2S] cluster + SufSE sulfur acceptor complex | cytosol | - | WP_088473001.1 and WP_088473002.1 and WP_088473004.1 and WP_088473167.1 and WP_088474050.1 | -
SUF [2Fe-2S] Synthesis II | ATP + Flavin adenine dinucleotide reduced + 2 Fe2+ + H2O + SufBCD with bound [2Fe-2S] cluster + 2 SufSE with bound sulfur → ADP + Flavin adenine dinucleotide oxidized + 7 H+ + Phosphate + SufBCD with two bound [2Fe-2S] clusters + 2 SufSE sulfur acceptor complex | cytosol | - | - | -
SUF [4Fe-4S] Reduction | Flavin adenine dinucleotide reduced + 2 H+ + SufBCD with two bound [2Fe-2S] clusters → Flavin adenine dinucleotide oxidized + SufBCD with bound [4Fe-4S] cluster | cytosol | - | WP_088473001.1 and WP_088473002.1 and WP_088473004.1 | -
SUF [4Fe-4S] Transfer | 4 H+ + SufBCD with bound [4Fe-4S] cluster → [4Fe-4S] iron-sulfur cluster + SufBCD scaffold complex | cytosol | - | WP_088472999.1 and WP_088473001.1 and WP_088473002.1 and WP_088473004.1 | -
SUF Cysteine desulfuration | L-Cysteine + SufSE sulfur acceptor complex → L-Alanine + SufSE with bound sulfur | cytosol | - | WP_088473167.1 and WP_088474050.1 | -
SUF [2Fe-2S] Transfer | 4 H+ + SufBCD with bound [2Fe-2S] cluster → [2Fe-2S] iron-sulfur cluster + SufBCD scaffold complex | cytosol | - | WP_088472999.1 and WP_088473001.1 and WP_088473002.1 and WP_088473004.1 | -
3-methyl-2-oxobutanoate hydroxymethyltransferase | 3-Methyl-2-oxobutanoate + H2O + 5,10-Methylenetetrahydrofolate → 2-Dehydropantoate + 5,6,7,8-Tetrahydrofolate | cytosol | 2.1.2.11 | WP_088472488.1 | -
2-dehydropantoate 2-reductase | 2-Dehydropantoate + H+ + Nicotinamide adenine dinucleotide phosphate - reduced → Nicotinamide adenine dinucleotide phosphate + (R)-Pantoate | cytosol | 1.1.1.169 | - | -
Pantothenate synthase | Beta-Alanine + ATP + (R)-Pantoate → AMP + H+ + (R)-Pantothenate + Diphosphate | cytosol | 6.3.2.1 | WP_088473730.1 | -
Pantothenate kinase | ATP + (R)-Pantothenate → D-4'-Phosphopantothenate + ADP + H+ | cytosol | 2.7.1.33 | WP_088470716.1 | -
Phosphopantothenate-cysteine ligase | D-4'-Phosphopantothenate + CTP + L-Cysteine → N-((R)-4-Phosphopantothenoyl)-L-cysteine + CMP + H+ + Diphosphate | cytosol | 6.3.2.5 | WP_088472061.1 | -
Phosphopantothenoylcysteine decarboxylase | N-((R)-4-Phosphopantothenoyl)-L-cysteine + H+ → CO2 + Pantetheine 4'-phosphate | cytosol | 4.1.1.36 | WP_088472061.1 | -
Pantetheine-phosphate adenylyltransferase | ATP + H+ + Pantetheine 4'-phosphate → Dephospho-CoA + Diphosphate | cytosol | 2.7.7.3 | WP_088472475.1 | -
Dephospho-CoA kinase | ATP + Dephospho-CoA → ADP + Coenzyme A + H+ | cytosol | 2.7.1.24 | WP_088473624.1 | -
NAD diphosphatase | H2O + Nicotinamide adenine dinucleotide → AMP + 2 H+ + NMN | cytosol | 3.6.1.9 | WP_088471994.1 or WP_088472845.1 | -
Nicotinamide-nucleotide adenylyltransferase | ATP + H+ + NMN → Nicotinamide adenine dinucleotide + Diphosphate | cytosol | 2.7.7.18 | WP_088472205.1 or WP_088472767.1 | -
NAD kinase | ATP + Nicotinamide adenine dinucleotide → ADP + H+ + Nicotinamide adenine dinucleotide phosphate | cytosol | 2.7.1.23 | WP_088473315.1 | -
NAD synthase (nh3) | ATP + Deamino-NAD+ + Ammonium → AMP + H+ + Nicotinamide adenine dinucleotide + Diphosphate | cytosol | 6.3.1.5 | WP_088473676.1 | -
Pyridoxal kinase | ATP + Pyridoxal → ADP + H+ + Pyridoxal 5'-phosphate | cytosol | 2.7.1.35 | - | -
Ribosylnicotinamide kinase | ATP + N Ribosylnicotinamide C11H15N2O5 → ADP + H+ + NMN | cytosol | 2.7.1.22 | WP_088472205.1 or WP_088473919.1 | -
Tyrosine lyase | S-Adenosyl-L-methionine + Nicotinamide adenine dinucleotide phosphate - reduced + L-Tyrosine → P-Cresol + 5'-Deoxyadenosine + Dehydroglycine + H+ + L-Methionine + Nicotinamide adenine dinucleotide phosphate | cytosol | 4.1.99.19 | WP_088471547.1 | -

Genes: WP_088471511.1, WP_088472955.1, WP_088473084.1, WP_088472001.1, WP_088472057.1, WP_088472412.1, WP_088473734.1, WP_088472460.1, WP_088471292.1, WP_088474308.1, WP_088471192.1, WP_088471226.1, WP_088471274.1, WP_088470777.1, WP_088473070.1, WP_088473775.1, WP_088472123.1, WP_088473707.1, WP_088472429.1, WP_088471133.1, WP_088474118.1, WP_088473471.1, WP_088470820.1, WP_088470898.1, WP_088472476.1, WP_088470958.1, WP_088471322.1, WP_088471179.1, WP_088472097.1, WP_088472443.1, WP_088473857.1, WP_088473624.1, WP_088473255.1, WP_088470744.1, WP_088472740.1, WP_088473492.1, WP_088474458.1, WP_088472427.1, WP_088474100.1, WP_088472127.1, WP_088471439.1, WP_088473678.1, WP_088472207.1, WP_088471237.1, WP_088473073.1, WP_088471633.1, WP_088473744.1, WP_088474553.1, WP_088472410.1, WP_088471515.1, WP_088473594.1, WP_088470825.1, WP_088470910.1, WP_088470780.1, WP_088471365.1, WP_088473510.1, WP_088470699.1, WP_088472488.1, WP_088471277.1, WP_088472062.1, WP_088471994.1, WP_088472845.1, WP_088473315.1, WP_088473676.1, WP_088472205.1, WP_088472767.1, WP_088471311.1, WP_088473730.1, WP_088471270.1, WP_088473164.1, WP_088470716.1, WP_088474058.1, WP_088472061.1, WP_088473619.1, WP_088473854.1, WP_088472475.1, WP_088474145.1, WP_088473696.1, WP_088473706.1, WP_088473919.1, WP_088473001.1, WP_088473002.1, WP_088473004.1, WP_088473167.1, WP_088474050.1, WP_088472999.1, WP_088473488.1, WP_088473974.1, WP_088471325.1, WP_088473055.1, WP_088471547.1, WP_088473257.1, WP_088474309.1, WP_088473593.1, WP_088473620.1